L-lysine biosynthesis via AAA pathway in Aspergillus taichungensis

Class: Amino-acid biosynthesis. Proteins placed by automatic annotation (unreviewed entries).

Sub-pathway: L-alpha-aminoadipate from 2-oxoglutarate
Step 1 of 5: homocitrate synthase (EC 2.3.3.14). Genes: BDW42DRAFT_161151 (A0A2J5I5V4)
  acetyl-CoA + 2-oxoglutarate + H2O = (2R)-homocitrate + CoA + H(+) [RHEA:12929]
Step 3 of 5: homoaconitate hydratase (EC 4.2.1.36). Genes: BDW42DRAFT_161559 (A0A2J5I536)
  (2R,3S)-homoisocitrate = cis-homoaconitate + H2O [RHEA:15485]

Sub-pathway: L-lysine from L-alpha-aminoadipate (fungal route)
Step 1 of 3: L-aminoadipate-semialdehyde dehydrogenase (EC 1.2.1.31); L-2-aminoadipate reductase (EC 1.2.1.95). Genes: BDW42DRAFT_174626 (A0A2J5HN05)
  (S)-2-amino-6-oxohexanoate + NADP(+) + H2O = L-2-aminoadipate + NADPH + 2 H(+) [RHEA:12304]
  (S)-2-amino-6-oxohexanoate + AMP + diphosphate + NADP(+) = L-2-aminoadipate + NADPH + ATP + H(+) [RHEA:46936]
  (S)-2-amino-6-oxohexanoate + NAD(+) + H2O = L-2-aminoadipate + NADH + 2 H(+) [RHEA:12308]
Step 3 of 3: saccharopine dehydrogenase (NAD(+), L-lysine-forming) (EC 1.5.1.7). Genes: BDW42DRAFT_166748 (A0A2J5HY84)
  L-saccharopine + NAD(+) + H2O = L-lysine + 2-oxoglutarate + NADH + H(+) [RHEA:12440]
